Organism: Marchantia polymorpha
Source: MapMan bin assignment (MapMan store resource 538)

Genes assigned to this bin (1):
- mapoly0022s0120

MapMan bin: Vesicle trafficking > multi-pathway trafficking regulation > vesicle tethering > HOPS/CORVET tethering complexes > component VPS11
Identifier: 22.5.2.9.1
Parent bin: Vesicle trafficking > multi-pathway trafficking regulation > vesicle tethering > HOPS/CORVET tethering complexes
